One subsystem of KBase model GCF_001021975.1, a genome-scale metabolic model of Chryseobacterium gallinarum: 13 reactions and 20 genes.
The model file names no subsystems; reactions are grouped by the subsystem or pathway that their identifiers have in BiGG, VMH, KEGG or MetaCyc, so a group may be only a fragment of its pathway.

- H2O + O2 + L-Aspartate → NH3 + H2O2 + Oxaloacetate in the cytosol. L-Aspartic acid:oxygen oxidoreductase (deaminating) (EC 1.4.3.16, 1.4.3.2), encoded by OK18_RS09290.
- 2-Oxoglutarate + L-Aspartate ⇌ L-Glutamate + Oxaloacetate in the cytosol. L-Aspartate:2-oxoglutarate aminotransferase (EC 2.6.1.1), encoded by OK18_RS07025 and OK18_RS16640 and OK18_RS19490 and OK18_RS18305 and OK18_RS16970 and OK18_RS03305.
- L-Glutamine + D-fructose-6-phosphate ⇌ L-Glutamate + D-Glucosamine phosphate in the cytosol. L-glutamine:D-fructose-6-phosphate isomerase (deaminating) (EC 2.6.1.16), encoded by OK18_RS12165.
- 2 H2O + NAD + 1-Pyrroline-5-carboxylate ⇌ NADH + L-Glutamate + H+ in the cytosol. (S)-1-pyrroline-5-carboxylate:NAD+ oxidoreductase (EC 1.5.1.12), encoded by OK18_RS01030.
- ATP + NH3 + L-Glutamate → ADP + Phosphate + L-Glutamine + H+ in the cytosol. L-Glutamate:ammonia ligase (ADP-forming) (EC 6.3.1.2), encoded by OK18_RS08725.
- H2O + ATP + L-Aspartate + L-Glutamine → PPi + AMP + L-Glutamate + 2 H+ + L-Asparagine in the cytosol. L-aspartate:L-glutamine amido-ligase (AMP-forming) (EC 6.3.5.4), encoded by OK18_RS06560 and OK18_RS09505 and OK18_RS12365.
- H2O + NADP + L-Glutamate ⇌ NADPH + NH3 + 2-Oxoglutarate + H+ in the cytosol. L-Glutamate:NADP+ oxidoreductase (deaminating) (EC 1.4.1.3, 1.4.1.4), encoded by OK18_RS08450.
- H2O + L-Glutamine → NH3 + L-Glutamate in the cytosol. L-Glutamine amidohydrolase (EC 3.5.1.2, 3.5.1.38, 6.3.5.4), encoded by OK18_RS00815.
- H2O + NAD + 4-Oxobutanoate → NADH + Succinate + 2 H+ in the cytosol. Succinate-semialdehyde:NAD+ oxidoreductase (EC 1.2.1.16, 1.2.1.24), encoded by OK18_RS05170.
- H2O + NAD + L-Alanine ⇌ NADH + NH3 + Pyruvate + H+ in the cytosol. L-Alanine:NAD+ oxidoreductase (deaminating) (EC 1.4.1.1), encoded by OK18_RS13850.
- ATP + L-Aspartate + Citrulline ⇌ PPi + AMP + 2 H+ + L-Argininosuccinate in the cytosol. L-Citrulline:L-aspartate ligase (AMP-forming) (EC 6.3.4.5), encoded by OK18_RS15670.
- L-Argininosuccinate ⇌ L-Arginine + Fumarate in the cytosol. 2-(Nomega-L-arginino)succinate arginine-lyase (fumarate-forming) (EC 4.3.2.1), encoded by OK18_RS15700.
- L-Aspartate ⇌ NH3 + Fumarate in the cytosol. L-Aspartate ammonia-lyase (EC 3.5.1.38, 4.3.1.1), encoded by OK18_RS13020.

Subsystem: Alanine, aspartate and glutamate metabolism